# Nitrogen metabolism - Ostreococcus tauri
KEGG pathway ota00910
Organism: Ostreococcus tauri (Eukaryotes > Plants > Green algae > Mamiellophyceae)
Projected from a reference pathway through KEGG orthologs, so not all of it need apply to this organism.
Class: Metabolism > Energy metabolism

[Assimilatory nitrate reduction, nitrate => ammonia (module M00531, complete in this genome)]
Step 1: Nitrate => Nitrite. Nitrite + NAD+ + H2O <=> Nitrate + NADH + H+ (R00794, EC 1.7.1.1, 1.7.1.2). Catalysed by nitrate reductase (NAD(P)H): OT_ostta10g00920. Alternatively: Nitrite + NADP+ + H2O <=> Nitrate + NADPH + H+ (R00796, EC 1.7.1.2, 1.7.1.3). Catalysed by nitrate reductase (NAD(P)H): OT_ostta10g00920.
Step 2: Nitrite => Ammonia. Ammonia + 2 H2O + 6 Oxidized ferredoxin <=> Nitrite + 6 Reduced ferredoxin + 6 H+ (R00790, EC 1.7.7.1). Catalysed by ferredoxin-nitrite reductase: OT_ostta10g00930.

[Further reactions]
- Ammonia => L-Glutamine. ATP + L-Glutamate + Ammonia <=> ADP + Orthophosphate + L-Glutamine (R00253, EC 6.3.1.2). Catalysed by glutamine synthetase: OT_ostta01g05020.
- L-Glutamine => L-Glutamate. 2 L-Glutamate + 2 Oxidized ferredoxin <=> L-Glutamine + 2-Oxoglutarate + 2 Reduced ferredoxin + 2 H+ (R00021, EC 1.4.7.1). Catalysed by glutamate synthase (ferredoxin): OT_ostta14g01900.
- CO2 => HCO3-. HCO3- + H+ <=> CO2 + H2O (R10092, EC 4.2.1.1). Catalysed by carbonic anhydrase: OT_ostta01g05830.

[Other genes on the map]
- OT_ostta10g00950: Major facilitator superfamily domain, general substrate transporter [K02575]

[Modules complete in this genome]
- Assimilatory nitrate reduction, nitrate => ammonia (M00531)
